# Cellular respiration > glycolysis > cytosolic glycolysis > phosphoglycerate kinase

Organism: Fragaria vesca
Source: MapMan bin assignment (PLAZA 5.0)

Genes assigned to this bin (1):
- FvH4_3g14961

Identifier: 2.1.1.5
Parent bin: Cellular respiration > glycolysis > cytosolic glycolysis
